Ribosome 50S subunit in Sedimentisphaera salicampi ST-PulAB-D4

Genome GCF_002117005.1 (Planctomycetota); 31 of 33 orthologous groups present.

- RplA, Ribosomal protein L1 (COG0081): STSP1_RS04935 (WP_085755287.1, 229 aa)
- RplB, Ribosomal protein L2 (COG0090): STSP1_RS10465 (WP_085756278.1, 284 aa)
- RplC, Ribosomal protein L3 (COG0087): STSP1_RS10450 (WP_085756275.1, 219 aa)
- RplD, Ribosomal protein L4 (COG0088): STSP1_RS10455 (WP_085756276.1, 205 aa)
- RplE, Ribosomal protein L5 (COG0094): STSP1_RS10510 (WP_085756286.1, 179 aa)
- RplF, Ribosomal protein L6P/L9E (COG0097): STSP1_RS10525 (WP_085756289.1, 188 aa)
- RplI, Ribosomal protein L9 (COG0359): STSP1_RS00590 (WP_085754482.1, 177 aa)
- RplJ, Ribosomal protein L10 (COG0244): STSP1_RS04930 (WP_085755286.1, 176 aa)
- RplK, Ribosomal protein L11 (COG0080): STSP1_RS04940 (WP_085755288.1, 141 aa)
- RplL, Ribosomal protein L7/L12 (COG0222): STSP1_RS04925 (WP_085755285.1, 136 aa)
- RplM, Ribosomal protein L13 (COG0102): STSP1_RS09155 (WP_085756703.1, 142 aa)
- RplN, Ribosomal protein L14 (COG0093): STSP1_RS10500 (WP_085756284.1, 129 aa)
- RplO, Ribosomal protein L15 (COG0200): STSP1_RS10540 (WP_085756292.1, 149 aa)
- RplP, Ribosomal protein L16/L10AE (COG0197): STSP1_RS10485 (WP_085756281.1, 140 aa)
- RplQ, Ribosomal protein L17 (COG0203): STSP1_RS10585 (WP_085756300.1, 192 aa)
- RplR, Ribosomal protein L18 (COG0256): STSP1_RS10530 (WP_085756290.1, 121 aa)
- RplS, Ribosomal protein L19 (COG0335): STSP1_RS00265 (WP_085754422.1, 125 aa)
- RplT, Ribosomal protein L20 (COG0292): STSP1_RS05900 (WP_085755465.1, 117 aa)
- RplU, Ribosomal protein L21 (COG0261): STSP1_RS07750 (WP_085755810.1, 117 aa)
- RplV, Ribosomal protein L22 (COG0091): STSP1_RS12700 (WP_226997481.1, 183 aa)
- RplW, Ribosomal protein L23 (COG0089): STSP1_RS10460 (WP_085756277.1, 92 aa)
- RplX, Ribosomal protein L24 (COG0198): STSP1_RS10505 (WP_085756285.1, 109 aa)
- RplY, Ribosomal protein L25 (general stress protein Ctc) (COG1825): STSP1_RS00565 (WP_085754477.1, 214 aa)
- RpmA, Ribosomal protein L27 (COG0211): STSP1_RS11020 (WP_085756380.1, 81 aa)
- RpmB, Ribosomal protein L28 (COG0227): STSP1_RS10165 (WP_085756229.1, 86 aa)
- RpmC, Ribosomal protein L29 (COG0255): STSP1_RS10490 (WP_085756282.1, 65 aa)
- RpmE, Ribosomal protein L31 (COG0254): STSP1_RS00390 (WP_085754445.1, 77 aa)
- RpmF, Ribosomal protein L32 (COG0333): STSP1_RS03840 (WP_085755082.1, 62 aa)
- RpmG, Ribosomal protein L33 (COG0267): STSP1_RS04960 (WP_077541386.1, 55 aa)
- RpmI, Ribosomal protein L35 (COG0291): STSP1_RS05895 (WP_085755464.1, 68 aa)
- RpmJ, Ribosomal protein L36 (COG0257): STSP1_RS10565 (WP_077540006.1, 38 aa)
Not found in this genome: RpmD (COG1841), RpmH (COG0230)
